One subsystem of EMBL GEMs Thermocrinis albus DSM 14484, a genome-scale metabolic model of Thermocrinis albus DSM 14484: 6 reactions and 5 genes.
The model file names no subsystems; reactions are grouped by the subsystem or pathway that their identifiers have in BiGG, VMH, KEGG or MetaCyc, so a group may be only a fragment of its pathway.

- Cyanate + 3 H+ + Bicarbonate -> 2 CO2 + Ammonium in the cytosol. Cyanate aminohydrolase (EC 4.2.1.104), encoded by WP_012992359.1.
- 2-Oxoglutarate + L-Glutamine + 2 H+ + 2 Reduced ferredoxin -> 2 L-Glutamate + 2 Oxidized ferredoxin in the cytosol. L-glutamate ferredoxin oxidoreductase (EC 1.4.7.1), encoded by WP_012992025.1.
- CO2 + 5,10-Methylenetetrahydrofolate + NADH + Ammonium -> Glycine + NAD+ + 5,6,7,8-Tetrahydrofolate in the cytosol. GLYCL 2 (EC 2.1.2.10), encoded by WP_012991224.1.
- 2 H+ + Nitrate + 2 Reduced ferredoxin -> H2O + Nitrite + 2 Oxidized ferredoxin in the cytosol. Ferredoxin-nitrate reductase (EC 1.7.7.2), encoded by WP_012992355.1.
- 8 H+ + Nitrite + 6 Reduced ferredoxin -> 2 H2O + Ammonium + 6 Oxidized ferredoxin in the cytosol. Ferredoxin-Nitrite Reductase (EC 1.7.7.1), encoded by WP_012992363.1.
- 3 Ubiquinol-8 [cytosol] + 2 H+ [periplasm] + Nitrite [periplasm] -> 3 Ubiquinone-8 [cytosol] + 2 H2O [periplasm] + Ammonium [periplasm]. Nitrite Reductase (Ubiquinole-8, periplasm), no gene assigned.

Subsystem: Nitrogen metabolism